Protoheme biosynthesis in Moraxella macacae 0408225

Class: Porphyrin-containing compound metabolism. Proteins placed by automatic annotation (unreviewed entries).

Sub-pathway: protoheme from protoporphyrin-IX
Step 1 of 1: protoporphyrin ferrochelatase (EC 4.98.1.1); coproporphyrin ferrochelatase (EC 4.99.1.9). Genes: hemH (MOMA_01410, L2F7Y4)
  heme b + 2 H(+) = protoporphyrin IX + Fe(2+) [RHEA:22584]
  Fe-coproporphyrin III + 2 H(+) = coproporphyrin III + Fe(2+) [RHEA:49572]
